5-phospho-alpha-D-ribose 1-diphosphate biosynthesis in Xenorhabdus koppenhoeferi

Class: Metabolic intermediate biosynthesis. Proteins placed by automatic annotation (unreviewed entries).

Sub-pathway: 5-phospho-alpha-D-ribose 1-diphosphate from D-ribose 5-phosphate (route I)
Step 1 of 1: ribose-phosphate diphosphokinase (EC 2.7.6.1). Genes: prs (SAMN05421784_10345, A0A1I7F7J9)
  D-ribose 5-phosphate + ATP = 5-phospho-alpha-D-ribose 1-diphosphate + AMP + H(+) [RHEA:15609]

Not placed at a step:
Member: phosphopentomutase (EC 5.4.2.7). Genes: deoB (SAMN05421784_11234, A0A1I7H9F1)
  2-deoxy-alpha-D-ribose 1-phosphate = 2-deoxy-D-ribose 5-phosphate [RHEA:27658]
  alpha-D-ribose 1-phosphate = D-ribose 5-phosphate [RHEA:18793]
